# Paenarthrobacter ureafaciens DnL1-1

Carbohydrate-active enzymes of this genome, by CAZy family (locus or protein name [GenBank protein]).
Taxonomy ID: 37931
Lineage: cellular organisms; Bacteria; Bacillati; Actinomycetota; Actinomycetes; Micrococcales; Micrococcaceae; Paenarthrobacter
Glycoside Hydrolases (GH) in 54 proteins; GlycosylTransferases (GT) in 42 proteins; Polysaccharide Lyases (PL) in 2 proteins; Carbohydrate Esterases (CE) in 4 proteins; Carbohydrate-Binding Modules (CBM) in 9 proteins

GH1 (1): AYX19_09225 [QSZ53162.1]
GH2 (3): AYX19_03255 [QSZ52114.1]; AYX19_01760 [QSZ51854.1]; AYX19_08860 [QSZ53098.1]
GH3 (4): AYX19_00520 [QSZ51654.1]; AYX19_00895 [QSZ51719.1]; AYX19_10495 [QSZ55380.1]; AYX19_21560 [QSZ55676.1]
GH4 (1): AYX19_09550 [QSZ53222.1]
GH13 (5): AYX19_20485 [QSZ55565.1]; AYX19_20480 [QSZ55112.1]; AYX19_08955 [QSZ53115.1]; AYX19_09515 [QSZ53217.1]; AYX19_03975 [QSZ52239.1]
GH15 (2): AYX19_05875 [QSZ52570.1]; AYX19_04785 [QSZ52381.1]
GH18+CBM5+CBM5 (1): AYX19_08185 [QSZ52973.1]
GH20 (1): AYX19_20420 [QSZ55107.1]
GH25 (1): AYX19_10900 [QSZ55388.1]
GH28 (2): AYX19_15135 [QSZ54182.1]; AYX19_05465 [QSZ52503.1]
GH32 (5): AYX19_08405 [QSZ53014.1]; AYX19_18230 [QSZ54728.1]; AYX19_04900 [QSZ52399.1]; AYX19_00710 [QSZ51686.1]; AYX19_00705 [QSZ51685.1]
GH32+CBM38 (1): AYX19_04935 [QSZ55287.1]
GH33 (2): AYX19_00580 [QSZ51663.1]; AYX19_06735 [QSZ52726.1]
GH35 (1): AYX19_10110 [QSZ53328.1]
GH36 (1): AYX19_07550 [QSZ52864.1]
GH38 (1): AYX19_19850 [QSZ55008.1]
GH42 (1): AYX19_07830 [QSZ52912.1]
GH51 (1): AYX19_00395 [QSZ51632.1]
GH65 (1): AYX19_01995 [QSZ51896.1]
GH68 (1): AYX19_18225 [QSZ54727.1]
GH76 (1): AYX19_00115 [QSZ51584.1]
GH84 (1): AYX19_03500 [QSZ52155.1]
GH91 (2): AYX19_04930 [QSZ52405.1]; AYX19_04890 [QSZ55286.1]
GH176 (4): AYX19_13820 [QSZ53962.1]; AYX19_01065 [QSZ51747.1]; AYX19_12080 [QSZ53656.1]; AYX19_00380 [QSZ51629.1]
GH184 (3): AYX19_16050 [QSZ54344.1]; AYX19_10275 [QSZ53357.1]; AYX19_21295 [QSZ55630.1]
GH188 (1): AYX19_14430 [QSZ54065.1]
GHnc (1): AYX19_20835 [QSZ55173.1]
GT1 (1): AYX19_02840 [QSZ52046.1]
GT2 (11): AYX19_08290 [QSZ52991.1]; AYX19_08190 [QSZ55348.1]; AYX19_09345 [QSZ53186.1]; AYX19_00070 [QSZ51576.1]; AYX19_10850 [QSZ53454.1]; AYX19_11200 [QSZ53510.1]; AYX19_03490 [QSZ52153.1]; AYX19_10875 [QSZ53459.1]; AYX19_15870 [QSZ54312.1]; AYX19_18360 [QSZ55521.1]; AYX19_08105 [QSZ55346.1]
GT4 (12): AYX19_09540 [QSZ53221.1]; AYX19_18355 [QSZ54750.1]; AYX19_08260 [QSZ52986.1]; AYX19_15625 [QSZ54270.1]; AYX19_13030 [QSZ53819.1]; AYX19_20865 (fragment) [QSZ55571.1]; AYX19_17795 [QSZ54650.1]; AYX19_15715 [QSZ54287.1]; AYX19_08255 [QSZ52985.1]; AYX19_18345 [QSZ54748.1]; AYX19_03100 [QSZ52086.1]; AYX19_00385 [QSZ51630.1]
GT9 (2): AYX19_03110 [QSZ52088.1]; AYX19_03120 [QSZ52090.1]
GT20 (1): AYX19_20405 [QSZ55104.1]
GT26 (1): AYX19_11195 [QSZ53509.1]
GT28 (1): AYX19_16725 [QSZ54458.1]
GT35 (1): AYX19_20490 [QSZ55113.1]
GT39 (1): AYX19_18505 [QSZ55528.1]
GT51 (2): AYX19_07520 [QSZ55331.1]; AYX19_07320 [QSZ52825.1]
GT87 (1): AYX19_08845 [QSZ53095.1]
GT119 (2): AYX19_16730 [QSZ54459.1]; AYX19_03405 [QSZ52138.1]
GTnc (5): AYX19_15740 [QSZ55482.1]; AYX19_07280 [QSZ52818.1]; AYX19_03105 [QSZ52087.1]; AYX19_15710 [QSZ54286.1]; AYX19_18560 [QSZ54779.1]
GTnc+GTnc (1): AYX19_08275 [QSZ52988.1]
PL11 (1): AYX19_07265 [QSZ52816.1]
PL26 (1): AYX19_07270 [QSZ52817.1]
CE7 (1): AYX19_07900 [QSZ52924.1]
CE9 (1): AYX19_11280 [QSZ53526.1]
CE12 (1): AYX19_07890 [QSZ52922.1]
CE14 (1): AYX19_18665 [QSZ54797.1]
CBM48+GH13 (4): AYX19_20475 [QSZ55111.1]; AYX19_20505 [QSZ55116.1]; AYX19_09510 [QSZ53216.1]; AYX19_09520 [QSZ55365.1]
CBM50 (2): AYX19_10780 [QSZ53440.1]; AYX19_08910 [QSZ53108.1]
CBM50+CBM50+CBM50+GH23 (1): AYX19_16800 [QSZ54472.1]